Organism: Limimonas halophila. Proteins placed by automatic annotation (unreviewed entries).

Member: glycerol-3-phosphate dehydrogenase [NAD(P)(+)] (EC 1.1.1.94); glycerol-3-phosphate dehydrogenase (NAD(+)) (EC 1.1.1.8). Genes: gpsA (SAMN05216241_10896, A0A1G7T5S1)
  sn-glycerol 3-phosphate + NAD(+) = dihydroxyacetone phosphate + NADH + H(+) [RHEA:11092]
  sn-glycerol 3-phosphate + NADP(+) = dihydroxyacetone phosphate + NADPH + H(+) [RHEA:11096]

Pathway: glycerophospholipid metabolism (membrane lipid metabolism) in Limimonas halophila.
